Menaquinone biosynthesis in Isoalcanivorax pacificus W11-5

Class: Quinol/quinone metabolism. Proteins placed by automatic annotation (unreviewed entries).

Sub-pathway: menaquinol from 1,4-dihydroxy-2-naphthoate
Step 2 of 2: demethylmenaquinone methyltransferase (EC 2.1.1.163); 2-methoxy-6-polyprenyl-1,4-benzoquinol methylase (EC 2.1.1.201). Genes: ubiE (S7S_01635, A0A0B4XI51)
  a 2-demethylmenaquinol + S-adenosyl-L-methionine = a menaquinol + S-adenosyl-L-homocysteine + H(+) [RHEA:42640]
  a 2-methoxy-6-(all-trans-polyprenyl)benzene-1,4-diol + S-adenosyl-L-methionine = a 5-methoxy-2-methyl-3-(all-trans-polyprenyl)benzene-1,4-diol + S-adenosyl-L-homocysteine + H(+) [RHEA:28286]
